A KEGG organism pathway
Organism: Haemophilus pittmaniae (Prokaryotes > Bacteria > other Gammaproteobacteria > Haemophilus)
Projected from a reference pathway through KEGG orthologs, so not all of it need apply to this organism.

Reactions:
Phenylpyruvate <=> L-Phenylalanine. L-Phenylalanine + 2-Oxoglutarate <=> Phenylpyruvate + L-Glutamate (R00694, EC 2.6.1.1, 2.6.1.9). Catalysed by aspartate aminotransferase: aspC (NCTC13334_01562); histidinol-phosphate aminotransferase: hisC (NCTC13334_01123), hisC2 (NCTC13334_01965).

This pathway is Phenylalanine metabolism - Haemophilus pittmaniae.
KEGG pathway hpit00360
Class: Metabolism > Amino acid metabolism
